TLR4
Organism: Ovis aries

Ligands in cell-cell communication lists:
AHSG (Alpha-2-HS-glycoprotein): listed by ConnectomeDB2025; inferred from the human pair; PMID 22842477
ANXA2 (Annexin A2): listed by ConnectomeDB2025; inferred from the human pair; PMID 19965653
BGN (Biglycan): listed by ConnectomeDB2025; inferred from the human pair; PMID 16025156
CCN1: listed by ConnectomeDB2025; inferred from the human pair; PMID 32144270
CIRBP: listed by ConnectomeDB2025; inferred from the human pair; PMID 24097189
CXCL10: listed by ConnectomeDB2025; inferred from the human pair; PMID 28724396
DCN (Decorin): listed by ConnectomeDB2025; inferred from the human pair; PMID 22087031
ENSOARG00020000744: listed by ConnectomeDB2025; inferred from the human pair; PMID 17767165, 28137827
ENSOARG00020000917: listed by ConnectomeDB2025; inferred from the human pair; PMID 24833748
ENSOARG00020011920: listed by ConnectomeDB2025; inferred from the human pair; PMID 31076532
ENSOARG00020015168: listed by ConnectomeDB2025; inferred from the human pair; PMID 26643105
ENSOARG00020024448: listed by ConnectomeDB2025; inferred from the human pair; PMID 34369876
ENSOARG00020026232: listed by ConnectomeDB2025; inferred from the human pair; PMID 16834340
ENSOARG00020026335: listed by ConnectomeDB2025; inferred from the human pair; PMID 20802527
FGB (Fibrinogen beta chain (Fragment)): listed by ConnectomeDB2025; inferred from the human pair; PMID 24661950
FGG: listed by ConnectomeDB2025; inferred from the human pair; PMID 24661950
HMGB1: listed by ConnectomeDB2025; inferred from the human pair; PMID 20348922
HSP90B1: listed by ConnectomeDB2025; inferred from the human pair; PMID 11912201
HSPA1A: listed by ConnectomeDB2025; inferred from the human pair; PMID 22528050
HSPA4: listed by ConnectomeDB2025; inferred from the human pair; PMID 27925208
MMP9: listed by ConnectomeDB2025; inferred from the human pair; PMID 21873432
NAMPT: listed by ConnectomeDB2025; inferred from the human pair; PMID 26272519
RBP4: listed by ConnectomeDB2025; inferred from the human pair; PMID 33214151
RETN: listed by ConnectomeDB2025; inferred from the human pair; PMID 19754671
S100A12: listed by ConnectomeDB2025; inferred from the human pair; PMID 23611140
S100A4: listed by ConnectomeDB2025; inferred from the human pair; PMID 24643522
S100A8: listed by ConnectomeDB2025; inferred from the human pair; PMID 17767165, 26329314
SFTPA1 (Pulmonary surfactant-associated protein A): listed by ConnectomeDB2025; inferred from the human pair; PMID 16754682
TNC: listed by ConnectomeDB2025; inferred from the human pair; PMID 29150600
WNT5A: listed by ConnectomeDB2025; inferred from the human pair; PMID 31098409